Organism: Anaerotruncus colihominis. Proteins placed by automatic annotation (unreviewed entries).

Sub-pathway: L-valine from pyruvate
Step 1 of 4: acetolactate synthase (EC 2.2.1.6). Genes: B5F11_10795 (A0A1Y4MK30), B5F11_10800 (A0A1Y4MK61), D0435_04010 (A0A845QHC9), ilvB (D0435_04015, A0A845QIN8)
  2 pyruvate + H(+) = (2S)-2-acetolactate + CO2 [RHEA:25249]
Step 2 of 4: ketol-acid reductoisomerase (NADP(+)) (EC 1.1.1.86); ketol-acid reductoisomerase [NAD(P)(+)] (EC 1.1.1.383). Genes: ilvC (D0435_04005, A0A845QJ87)
  (2R)-2,3-dihydroxy-3-methylbutanoate + NADP(+) = (2S)-2-acetolactate + NADPH + H(+) [RHEA:22068]
  (2R,3R)-2,3-dihydroxy-3-methylpentanoate + NADP(+) = (S)-2-ethyl-2-hydroxy-3-oxobutanoate + NADPH + H(+) [RHEA:13493]
Step 3 of 4: dihydroxy-acid dehydratase (EC 4.2.1.9). Genes: ilvD (D0435_04000, A0A845QFR7)
  (2R,3R)-2,3-dihydroxy-3-methylpentanoate = (S)-3-methyl-2-oxopentanoate + H2O [RHEA:27694]
  (2R)-2,3-dihydroxy-3-methylbutanoate = 3-methyl-2-oxobutanoate + H2O [RHEA:24809]
Step 4 of 4: branched-chain-amino-acid transaminase (EC 2.6.1.42). Genes: D0435_03895 (A0A845QI72)
  L-leucine + 2-oxoglutarate = 4-methyl-2-oxopentanoate + L-glutamate [RHEA:18321]
  L-isoleucine + 2-oxoglutarate = (S)-3-methyl-2-oxopentanoate + L-glutamate [RHEA:24801]
  L-valine + 2-oxoglutarate = 3-methyl-2-oxobutanoate + L-glutamate [RHEA:24813]
Step 4 of 4: branched-chain-amino-acid transaminase (EC 2.6.1.42). Genes: B5F11_08170 (A0A1Y4N520)
  L-valine + 2-oxoglutarate = 3-methyl-2-oxobutanoate + L-glutamate [RHEA:24813]
  L-isoleucine + 2-oxoglutarate = (S)-3-methyl-2-oxopentanoate + L-glutamate [RHEA:24801]
  L-leucine + 2-oxoglutarate = 4-methyl-2-oxopentanoate + L-glutamate [RHEA:18321]

Pathway: L-valine biosynthesis (amino-acid biosynthesis) in Anaerotruncus colihominis.
